heme b biosynthesis I (aerobic)

Organism: Cucumis melo
Source: MuskmelonCyc enzyme list, placed on PMN pathways by enzyme name (computationally predicted pathway/genome database)

Reactions in order:
1. uroporphyrinogen-III + 4 H+ => coproporphyrinogen III + 4 CO2 (EC 4.1.1.37; UROGENDECARBOX-RXN)
   enzyme: uroporphyrinogen decarboxylase, encoded by MELO3C016131.2, MELO3C020115.2
2. coproporphyrinogen III + dioxygen + 2 H+ => protoporphyrinogen IX + 2 CO2 + 2 H2O (EC 1.3.3.3; RXN0-1461)
   enzyme: coproporphyrinogen III oxidase, encoded by MELO3C016226.2
3. protoporphyrinogen IX + 3 dioxygen => protoporphyrin IX + 3 hydrogen peroxide (EC 1.3.3.4; PROTOPORGENOXI-RXN)
   enzyme: protoporphyrinogen oxidase, encoded by MELO3C005189.2, MELO3C008208.2
4. protoporphyrin IX + Fe2+ => protoheme + 2 H+ (EC 4.98.1.1; PROTOHEMEFERROCHELAT-RXN; location: periplasm (sensu Gram-negative Bacteria), cytosol)
   enzyme: ferrochelatase, encoded by MELO3C019619.2, MELO3C010762.2

Genes (7): MELO3C016131.2, MELO3C020115.2, MELO3C016226.2, MELO3C005189.2, MELO3C008208.2, MELO3C019619.2, MELO3C010762.2

Identifier: HEME-BIOSYNTHESIS-II
Pathway class: Heme b Biosynthesis
Part of: superpathay of heme b biosynthesis from glutamate
Linked pathways: heme b -> protoheme + (2E,6E)-farnesyl diphosphate + H2O => ferroheme o + diphosphate; uroporphyrinogen-III -> tetrapyrrole biosynthesis I (from glutamate)
Evidence in the reference record: experimental

Summary (from the reference record of this pathway):
General background: Heme (protoheme, heme b) is an iron-containing prosthetic group found in many essential proteins including cytochromes and heme-containing globins. It is a porphyrin member of the cyclic tetrapyrroles. It is biosynthesized as protoheme, but different derivatives of protoheme can be formed that differ in modifications to the porphyrin ring, including how it is bound to the protein, such as for instance in heme o or heme d. The protoheme biosynthetic pathway shown here for plants is generally found in archae and some bacteria (including ECOLI) [PMID 13680202] [PMID 12177321] [PMID 16093570]. In all these organisms the tetrapyrrole biosynthesis pathway starts with glutamate (see tetrapyrrole biosynthesis I (from glutamate)). Plants biosynthesize heme and compounds derived from heme via glutamate for various biological functions such as photosynthetic and respiratory cytochromes (energy transduction), oxidases (catalase, peroxidase) employed for scavenging reactive oxygen species (ROS), hemoglobin including leghemoglobin (oxygen homeostasis) and cytochrome P450 for the production of specialized (secondary) metabolites [PMID 17416636]. There is a similar pathway for the biosynthesis of heme in E.coli and several other species of bacteria. However, it includes an enzyme, anaerobic coproporphyrinogen III oxidase (EC 1.3.99.22), that can catalyze the transition from coproporphyrinogen III to protoporphyrinogen IX without the need for molecular oxygen. This enzyme is found in many bacteria, but does not appear to be present in archaea or eukarya (the only reference for the enzyme in a eukaryote is in the organism Tetrahymena thermophila, but this finding is based on sequence analysis alone, and has not been verified biochemically) [PMID 12114526]. About the pathway: There are several branchpoints along the way from glutamate to heme that give rise to various other essential, structural related compounds of heme. One branch point at uroporphyrinogen-III leads to biosynthesis of siroheme (see siroheme biosynthesis), a heme-like prosthetic group that is found in only two but indispensable plant enzymes, sulfite and nitrite reductases [PMID 9006913]. A second branch point at protoporphyrin IX leads to biosynthesis of chlorophyll in plants (see 3,8-divinyl-chlorophyllide a biosynthesis I (aerobic, light-dependent)) and bacteriochlorophyll in photosynthetic bacteria. Two enzymes at that branchpoint, i.e. ferrochelatase [PMID 17416636] and Mg-chelatase decide whether protoporphyrin IX is channeled towards Mg-containing chlorophyllides or Fe-containing hemes. The two ferrochelatases (FC1 and FC2) found in Arabidopsis thaliana have been identified and characterized. The difference in expression pattern and localization between the two ferrochelatases has been interpreted as a division of the corresponding function. FC1 has been shown to be co-expressed with the entry enzyme of the tetrapyrrole biosynthesis I (from glutamate), i.e. glutamyl-tRNA reductase (HEMA2) and is involved under normal conditions in heme biosynthesis in non-photosynthetic tissues. However, under oxidative stress, FC1 together with HEMA2 is induced in photosynthetic tissues and contributes to heme supply for defensive hemoproteins such as cytochrome P450's. The other cooperative pair, i.e. FC2 and HEMA1 is involved under normal conditions in heme biosynthesis in photosynthetic tissues [PMID 17416636]. Two more enzymes involved in the heme biosynthesis have been characterized in Arabidopsis thaliana so far. Coproporphyrinogen III oxidase, which forms protoporphyrinogen IX by oxidative decarboxylation and protoporphyrinogen oxidase generating protoporphyrin IX the aforementioned branchpoint compound of the pathway [PMID 8982084].
